MapMan bin: RNA processing > RNA modification > tRNA methylation > tRNA cytidine-methyltransferase (TRM140)
Species: Quercus lobata
Database: MapMan bin assignment (PLAZA 5.0)
Identifier: 16.5.7.13
Parent bin: RNA processing > RNA modification > tRNA methylation

Genes assigned to this bin (1):
- LOC115969425 (S-adenosyl-L-methionine-dependent methyltransferases superfamily protein)
